uracil degradation I (reductive)

Organism: Panicum virgatum
Source: SwitchgrassCyc enzyme list, placed on PMN pathways by enzyme name (computationally predicted pathway/genome database)

Identifier: PWY-3982
Synonyms: β-alanine biosynthesis
Pathway class: β Alanine Biosynthesis; Uracil Degradation
Linked pathways: uracil -> pyrimidine deoxyribonucleosides degradation
Evidence in the reference record: computational

Summary (from the reference record of this pathway):
General Information: Pyrimidines can be catabolized through three different pathways. The best characterized is the reductive pathway (this pathway and thymine degradation(reductive)) in which pyrimidines are reduced toβ-amino acids, CO2 and ammonia. The pathway is found in mammals, microorganisms and plants [PMID 13428755, 13416173, 8650301]. The oxidative pathway is only found in a few bacterial species and has not been characterized nearly as well. In it uracil is converted to urea and malonate via barbiturate [PMID 12981104, 14955523]. A third pathway has recently been discovered in E. coli and other bacteria, but has not been characterized yet [PMID 16540542]. β-alanine is a central component of (R)-pantothenate and γ-butyrobetaine biosynthesis. In bacteria the synthesis of β-alanine occurs through the decarboxylation of L-aspartate. This route of biosynthesis however appears to be unique to prokaryotes and absent in eukaryotes. In several plants species as well as mammals β-alanine was shown to be derived from the degradation of uracil [PMID 8650301]. Radiotracer experiments in germinating grains of Triticum sativum and whole plants of Limonium latifolium showed that uracil can be efficiently converted to the β-alanine. Experiments in Arabidopsis plants indicate that pyrimidine degradation may play an important role in re-allocating nitrogen stored in pyrimidines to general nitrogen metabolism pathways under conditions of low nitrogen [PMID 19413687]. In Arabidopsis thaliana: In Arabidopsis thaliana, at least three different enzymes have been linked to this pathway based on mutant phenotypes. Mutant plants (pyd1, pyd2, and pyd3) have increased levels of uracil and decreased release of labeled CO2 from C14-labeled uracil [PMID 19413687]. Furthermore, pyd2 and pyd3 mutants cannot survive on uracil as their sole nitrogen source indicating that these two enzymes are required for uracil catabolism. pyd1 mutants can survive on uracil and have a higher fraction of labeled uracil metabolized than the other two mutants suggesting that another may catalyze the first reaction in the pathway or that an alternative route of uracil degradation that still includes the second and and third reactions shown in this pathway [PMID 19413687]. Transcripts of all three Arabidopsis genes associated with this pathway (PYD1, 2, and 3), are up-regulated by growth under low nitrogen conditions or in the presence of high levels of uracil [PMID 19413687]. Currently, very little is known about the sub-cellular compartmentation of this pathway. But, the finding that PYD1 localizes to the plastid, PYD2 to the secretory system, and PYD3 to the cytosol indicates that this degradation pathway may be associated with more than one organelle [PMID 19413687] and that various intermediates may need to be transported during the catabolic process.

Steps:
1. uracil + NADPH + H+ => 5,6-dihydrouracil + NADP+ (EC 1.3.1.2; 1.3.1.2-RXN)
   no enzyme is linked to this step in the database
2. H2O + 5,6-dihydrouracil => H+ + 3-ureidopropanoate (EC 3.5.2.2; DIHYDROPYRIMIDINASE-RXN)
   enzyme: dihydropyrimidinase, encoded by Pavir.1NG415500, Pavir.5NG543800, Pavir.1KG502800, Pavir.5KG595000
3. 3-ureidopropanoate + H2O + 2 H+ => β-alanine + ammonium + CO2 (EC 3.5.1.6; BETA-UREIDOPROPIONASE-RXN)
   no enzyme is linked to this step in the database

Genes (4): Pavir.1NG415500, Pavir.5NG543800, Pavir.1KG502800, Pavir.5KG595000
